Benzoate degradation - Azospirillum lipoferum
KEGG pathway ali00362
Organism: Azospirillum lipoferum (Prokaryotes > Bacteria > Alphaproteobacteria > Azospirillum)
The steps and any description are KEGG's general ones. This genome's genes are matched to them by orthology.
Class: Metabolism > Xenobiotics biodegradation and metabolism

Catechol ortho-cleavage, catechol => 3-oxoadipate (module M00568, complete in this genome)
Step 1: Catechol => cis,cis-Muconate. Catechol + Oxygen <=> cis,cis-Muconate (R00817, EC 1.13.11.1). Catalysed by catechol 1,2-dioxygenase: catA (AZOLI_p11003).
Step 2: cis,cis-Muconate <=> (S)-5-Oxo-2,5-dihydrofuran-2-acetate (R06989, EC 5.5.1.1). Catalysed by muconate cycloisomerase: catB (AZOLI_p11001).
Step 3: (S)-5-Oxo-2,5-dihydrofuran-2-acetate <=> 2-Oxo-2,3-dihydrofuran-5-acetate (R06990, EC 5.3.3.4). Catalysed by muconolactone D-isomerase: catC (AZOLI_p11002).
Step 4: 2-Oxo-2,3-dihydrofuran-5-acetate => 3-Oxoadipate. 2-Oxo-2,3-dihydrofuran-5-acetate + H2O <=> 3-Oxoadipate (R02991, EC 3.1.1.24). Catalysed by 3-oxoadipate enol-lactonase: catD (AZOLI_p40027).

Further reactions
- Cyclohexane-1-carboxylate => trans-4-Hydroxycyclohexanecarboxylate. Cyclohexane-1-carboxylate + 2 Reduced ferredoxin + Oxygen + 2 H+ <=> trans-4-Hydroxycyclohexanecarboxylate + 2 Oxidized ferredoxin + H2O (R13327, EC 1.14.15.40). Catalysed by 3-phenylpropionate/trans-cinnamate dioxygenase ferredoxin reductase component: AZOLI_p11027, AZOLI_p20650; ferredoxin, 2Fe-2S: fdx (AZOLI_1979).
- 2-Hydroxy-2,4-pentadienoate => 4-Hydroxy-2-oxopentanoate. 2-Hydroxy-2,4-pentadienoate + H2O <=> 4-Hydroxy-2-oxopentanoate (R02601, EC 4.2.1.80). Catalysed by 2-keto-4-pentenoate hydratase: AZOLI_p50268.
- 2-Hydroxymuconate <=> gamma-Oxalocrotonate (R03966, EC 5.3.2.6). Catalysed by 4-oxalocrotonate tautomerase: AZOLI_1337, AZOLI_p40199, AZOLI_p40498.
- Benzene-1,2,4-triol => 3-Hydroxy-cis,cis-muconate. Benzene-1,2,4-triol + Oxygen <=> 3-Hydroxy-cis,cis-muconate (R04061, EC 1.13.11.37). Catalysed by hydroxyquinol 1,2-dioxygenase: AZOLI_p10976.
- 2-Maleylacetate => 3-Oxoadipate. 3-Oxoadipate + NAD+ <=> 2-Maleylacetate + NADH + H+ (R02988, EC 1.3.1.32). Catalysed by maleylacetate reductase: AZOLI_p10977.
- 3-Oxoadipyl-CoA => Succinyl-CoA + Acetyl-CoA. Succinyl-CoA + Acetyl-CoA <=> CoA + 3-Oxoadipyl-CoA (R00829, EC 2.3.1.16, 2.3.1.174). Catalysed by acetyl-CoA acyltransferase: phbA1 (AZOLI_p30357); 3-oxoadipyl-CoA thiolase: pcaF (AZOLI_p40026), paaJ (AZOLI_p40258).
- 2-Maleylacetate => 3-Oxoadipate. 3-Oxoadipate + NADP+ <=> 2-Maleylacetate + NADPH + H+ (R02989, EC 1.3.1.32). Catalysed by maleylacetate reductase: AZOLI_p10977.
- 3,4-Dihydroxybenzoate => 3-Carboxy-cis,cis-muconate. 3,4-Dihydroxybenzoate + Oxygen <=> 3-Carboxy-cis,cis-muconate (R01631, EC 1.13.11.3). Catalysed by protocatechuate 3,4-dioxygenase, alpha subunit: pcaG (AZOLI_p40031); protocatechuate 3,4-dioxygenase, beta subunit: pcaH (AZOLI_p40030).
- 3-Carboxy-cis,cis-muconate => 2-Carboxy-2,5-dihydro-5-oxofuran-2-acetate. 2-Carboxy-2,5-dihydro-5-oxofuran-2-acetate <=> 3-Carboxy-cis,cis-muconate (R03307, EC 5.5.1.2). Catalysed by 3-carboxy-cis,cis-muconate cycloisomerase: pcaB (AZOLI_p40029).
- 2-Carboxy-2,5-dihydro-5-oxofuran-2-acetate <=> 2-Oxo-2,3-dihydrofuran-5-acetate. 2-Carboxy-2,5-dihydro-5-oxofuran-2-acetate <=> 2-Oxo-2,3-dihydrofuran-5-acetate + CO2 (R03470, EC 4.1.1.44). Catalysed by 4-carboxymuconolactone decarboxylase: pcaC (AZOLI_p40028).
- Parapyruvate => Pyruvate. Parapyruvate <=> 2 Pyruvate (R00008, EC 4.1.3.17). Catalysed by 4-hydroxy-4-methyl-2-oxoglutarate aldolase: AZOLI_0345, AZOLI_2376, ligK (AZOLI_p20168).
- 4-Hydroxybenzoate <=> 3,4-Dihydroxybenzoate. 4-Hydroxybenzoate + Oxygen + NADPH + H+ <=> 3,4-Dihydroxybenzoate + NADP+ + H2O (R01298, EC 1.14.13.2). Catalysed by p-hydroxybenzoate 3-monooxygenase: pobA (AZOLI_p40609).
- 4-Hydroxybenzoyl-CoA => 4-Hydroxybenzoate. 4-Hydroxybenzoyl-CoA + H2O <=> 4-Hydroxybenzoate + CoA (R01301, EC 3.1.2.23). Catalysed by 4-hydroxybenzoyl-CoA thioesterase: AZOLI_p40108.
- 3-Hydroxypimeloyl-CoA => 3-Oxopimeloyl-CoA. 3-Hydroxypimeloyl-CoA + NAD+ <=> 3-Oxopimeloyl-CoA + NADH + H+ (R05305, EC 1.1.1.35). Catalysed by 3-hydroxyacyl-CoA dehydrogenase: phbB2 (AZOLI_p10514), phbB1 (AZOLI_p30356), pimF (AZOLI_p30575).
- 3-Oxopimeloyl-CoA => Glutaryl-CoA. 3-Oxopimeloyl-CoA + CoA <=> Glutaryl-CoA + Acetyl-CoA (R05586, EC 2.3.1.16). Catalysed by acetyl-CoA acyltransferase: phbA1.
- Glutaryl-CoA => Crotonoyl-CoA. Glutaryl-CoA + Electron-transferring flavoprotein <=> Crotonoyl-CoA + Reduced electron-transferring flavoprotein + CO2 (R02488, EC 1.3.8.6). Catalysed by glutaryl-CoA dehydrogenase: gcdH (AZOLI_p40187).
- Crotonoyl-CoA => (S)-3-Hydroxybutanoyl-CoA. (S)-3-Hydroxybutanoyl-CoA <=> Crotonoyl-CoA + H2O (R03026, EC 4.2.1.17). Catalysed by enoyl-CoA hydratase: paaF1 (AZOLI_3178).
- (S)-3-Hydroxybutanoyl-CoA => Acetoacetyl-CoA. (S)-3-Hydroxybutanoyl-CoA + NADP+ <=> Acetoacetyl-CoA + NADPH + H+ (R01976, EC 1.1.1.157). Catalysed by 3-hydroxybutyryl-CoA dehydrogenase: paaH (AZOLI_p40260), hbdA2 (AZOLI_p50063), hbdA1 (AZOLI_p50301).
- Acetoacetyl-CoA => Acetyl-CoA. 2 Acetyl-CoA <=> CoA + Acetoacetyl-CoA (R00238, EC 2.3.1.16, 2.3.1.9). Catalysed by acetyl-CoA C-acetyltransferase: phbA3 (AZOLI_2388), atoB (AZOLI_p10029), phbA2 (AZOLI_p10676), phbA4 (AZOLI_p30161); acetyl-CoA acyltransferase: phbA1.
- 4-Carboxy-4-hydroxy-2-oxoadipate <=> Oxaloacetate + Pyruvate (R00350, EC 4.1.3.17). Catalysed by 4-hydroxy-4-methyl-2-oxoglutarate aldolase: AZOLI_0345, AZOLI_2376, ligK.

Modules complete in this genome
- Catechol ortho-cleavage, catechol => 3-oxoadipate (M00568)
